L-isoleucine biosynthesis in Serpentinimonas maccroryi

Class: Amino-acid biosynthesis. Proteins placed by automatic annotation (unreviewed entries).

Sub-pathway: 2-oxobutanoate from L-threonine
Step 1 of 1: threonine ammonia-lyase (EC 4.3.1.19). Genes: ilvA (SMCB_1774, A0A060NQG6)
  L-threonine = 2-oxobutanoate + NH4(+) [RHEA:22108]

Sub-pathway: L-isoleucine from 2-oxobutanoate
Step 1 of 4: acetolactate synthase (EC 2.2.1.6). Genes: ilvH (SMCB_1490, A0A060NVZ2), SMCB_1491 (A0A060NXU2)
  2 pyruvate + H(+) = (2S)-2-acetolactate + CO2 [RHEA:25249]
Step 2 of 4: ketol-acid reductoisomerase (NADP(+)) (EC 1.1.1.86); ketol-acid reductoisomerase [NAD(P)(+)] (EC 1.1.1.383). Genes: ilvC (SMCB_1489, A0A060NPL3)
  (2R)-2,3-dihydroxy-3-methylbutanoate + NADP(+) = (2S)-2-acetolactate + NADPH + H(+) [RHEA:22068]
  (2R,3R)-2,3-dihydroxy-3-methylpentanoate + NADP(+) = (S)-2-ethyl-2-hydroxy-3-oxobutanoate + NADPH + H(+) [RHEA:13493]
Step 3 of 4: dihydroxy-acid dehydratase (EC 4.2.1.9). Genes: ilvD (SMCB_1223, A0A060NLN4)
  (2R,3R)-2,3-dihydroxy-3-methylpentanoate = (S)-3-methyl-2-oxopentanoate + H2O [RHEA:27694]
  (2R)-2,3-dihydroxy-3-methylbutanoate = 3-methyl-2-oxobutanoate + H2O [RHEA:24809]
Step 4 of 4: branched-chain-amino-acid transaminase (EC 2.6.1.42). Genes: ilvE (SMCB_0243, A0A060NJI9)
  L-leucine + 2-oxoglutarate = 4-methyl-2-oxopentanoate + L-glutamate [RHEA:18321]
  L-isoleucine + 2-oxoglutarate = (S)-3-methyl-2-oxopentanoate + L-glutamate [RHEA:24801]
  L-valine + 2-oxoglutarate = 3-methyl-2-oxobutanoate + L-glutamate [RHEA:24813]
